CTP biosynthesis via de novo pathway in Haloterrigena turkmenica DSM 5511

Class: Pyrimidine metabolism. Proteins placed by automatic annotation (unreviewed entries).

Sub-pathway: UDP from UMP (UMPK route)
Step 1 of 1: UMP kinase (EC 2.7.4.22). Genes: pyrH (Htur_3479, D2RQG4)
  UMP + ATP = UDP + ADP [RHEA:24400]

Sub-pathway: CTP from UDP
Step 2 of 2: CTP synthase (glutamine hydrolyzing) (EC 6.3.4.2). Genes: pyrG (Htur_0760, D2RX44)
  UTP + L-glutamine + ATP + H2O = CTP + L-glutamate + ADP + phosphate + 2 H(+) [RHEA:26426]
  UTP + NH4(+) + ATP = CTP + ADP + phosphate + 2 H(+) [RHEA:16597]
  L-glutamine + H2O = L-glutamate + NH4(+) [RHEA:15889]
